Suberin biosynthesis

Organism: Quercus lobata
Source: Plant Reactome R-QLO-1119418; GO: suberin biosynthetic process (GO:0010345)

Inferred computationally, by protein orthology, from the curated rice pathway; names of forms and residue numbers follow that pathway's proteins.

Parent pathway: Secondary metabolism

Steps, following the curated links (steps without a link are placed after those that make their inputs):

Step 1: Phenylalanine ammonia-lyase
Reaction: L-Phe => NH3 + trans-cinnamate
Compartment: cytosol
Catalyst: Homologues of phenylalanine ammonia-lyase (LOC_OS04G43760.1), phenylalanine ammonia-lyase activity (EC 4.3.1.24)
Where:
  L-Phe = L-phenylalanine zwitterion
  trans-cinnamate = trans-cinnamic acid
  Homologues of phenylalanine ammonia-lyase (LOC_OS04G43760.1) = any of QL93p2013_0042, LOC115952784, LOC115973406, LOC115955447, LOC115953247
Follows, from another pathway: aromatic amino acid transferase (in Phenylalanine biosynthesis I)
Leads to: step 2

Step 2: Trans-cinnamate 4-monooxygenase
Reaction: trans-cinnamate + O2 + NADPH + H+ => H2O + NADP+ + 4-coumarate
Compartment: cytosol
Catalyst: Trans-cinnamate 4-monooxygenase., trans-cinnamate 4-monooxygenase activity (EC 1.14.14.91)
Where:
  4-coumarate = trans-4-coumaric acid
  Trans-cinnamate 4-monooxygenase. = any of Homologues of cytochrome P450 (LOC_OS05G25640.1), Homologues of cytochrome P450 (LOC_OS01G60450.1)
  Homologues of cytochrome P450 (LOC_OS05G25640.1) = any of QL08p064982, QL08p064925, C4H, QL08p064922
  Homologues of cytochrome P450 (LOC_OS01G60450.1) = any of QL08p064925, C4H

Step 3: ferulate+coenzyme A+ATP->feruloyl-CoA+AMP+diphosphate
Reaction: ATP + CoA-SH + ferulate => AMP + PPi + feruloyl-CoA
Compartment: cytosol
Catalyst: AMP-binding domain containing protein (LOC_OS02G46970.1), CoA-ligase activity
Where:
  CoA-SH = coenzyme A(4-)
  ferulate = trans-ferulic acid
  feruloyl-CoA = trans-feruloyl-CoA
  AMP-binding domain containing protein (LOC_OS02G46970.1) = any of LOC115959909, Homologues of 4 coumarate-CoA ligase like 1 (LOC_OS08G14760.1)
  Homologues of 4 coumarate-CoA ligase like 1 (LOC_OS08G14760.1) = any of LOC115991786, LOC115977413

Step 4: caffeate+coenzyme A+ATP->caffeoyl-CoA+AMP+diphosphate
Reaction: ATP + CoA-SH + caffeate => AMP + PPi + caffeoyl-CoA
Compartment: cytosol
Catalyst: AMP-binding domain containing protein (LOC_OS02G46970.1), CoA-ligase activity
Where:
  caffeate = cis-caffeic acid

Genes (12): C4H, LOC115952784, LOC115953247, LOC115955447, LOC115959909, LOC115973406, LOC115977413, LOC115991786, QL08p064922, QL08p064925, QL08p064982, QL93p2013_0042